Pyruvate metabolism in Pseudomonas psychrophila RGCB 166
Subsystem of AGORA2 Pseudomonas psychrophila RGCB 166, a genome-scale metabolic model of Pseudomonas psychrophila RGCB 166, version 2.01. It holds 16 reactions and 27 genes.
Reactions are grouped by the subsystem they have in other AGORA2 strains.

1. aldehyde dehydrogenase (aminoacetaldehyde, nad[c]), EC 1.2.1.3
   Aminoacetaldehyde + H2O + NAD+ <=> Glycine + 2 H+ + NADH  (cytoplasm)
   Genes: TU76_RS23195 or TU76_RS21640 or TU76_RS13520 or TU76_RS07945 or TU76_RS05620
   MetaNetX MNXR27865

2. Acetyl-CoA:carbon-dioxide ligase (ADP-forming), EC 6.4.1.2
   Acetyl-CoA + Carboxybiotin-carboxyl-carrier protein => Holocarboxylase (biotin covalent bound to Lys residue of apoC) + Malonyl-CoA  (cytoplasm)
   Genes: TU76_RS15385 and TU76_RS07665
   MetaNetX MNXR48676

3. 2-Oxogluterate synthase, EC 1.2.4.2, 1.8.1.4, 2.3.1.61
   CO2 + NADH + Succinyl-CoA => 2-Oxoglutarate + CoA + NAD+  (cytoplasm)
   Genes: TU76_RS00310 or TU76_RS00300 or TU76_RS00305
   MetaNetX MNXR595

4. alcohol dehydrogenase (glycerol), EC 1.1.1.1
   D-Glyceraldehyde + H+ + NADH <=> Glycerol + NAD+  (cytoplasm)
   Genes: TU76_RS00770 or TU76_RS16320 or TU76_RS01375 or TU76_RS14625 or TU76_RS00775 or TU76_RS02355 or TU76_RS12300 or TU76_RS12040
   MetaNetX MNXR68334

5. Lactaldehyde Dehydrogenase, EC 1.2.1.22
   H2O + (S)-lactaldehyde + NAD+ => 2 H+ + L-lactate + NADH  (cytoplasm)
   Genes: TU76_RS17565
   Rhea 14280; KEGG R01446; MetaNetX MNXR101018

6. Malic Enzyme (NADP), EC 1.1.1.40
   L-malate + NADP+ => CO2 + NADPH + Pyruvate  (cytoplasm)
   Genes: TU76_RS19515
   Rhea 18256; KEGG R00216; MetaNetX MNXR101443

7. D-Lactate Dehydrogenase, EC 1.1.1.28
   D-lactate + NAD+ <=> H+ + NADH + Pyruvate  (cytoplasm)
   Genes: TU76_RS02835
   Rhea 16372; KEGG R00704; MetaNetX MNXR101037

8. pyruvate oxidase, EC 1.2.2.2
   H2O + Pyruvate + Ubiquinone-8 => Acetate + CO2 + Ubiquinol-8  (cytoplasm)
   Genes: TU76_RS00760
   MetaNetX MNXR55841

9. acetate kinase, EC 2.7.2.1
   Acetate + ATP <=> Acetyl phosphate + ADP  (cytoplasm)
   MetaNetX MNXR390

10. phosphotransacetylase, EC 2.3.1.8
   Acetyl-CoA + phosphate <=> Acetyl phosphate + CoA  (cytoplasm)
   Genes: TU76_RS06710
   MetaNetX MNXR4502

11. Methylglyoxal Synthase, EC 4.2.3.3
   Dihydroxyacetone phosphate => methylglyoxal + phosphate  (cytoplasm)
   Genes: TU76_RS13070
   Rhea 17940; KEGG R01016; MetaNetX MNXR101551

12. Lactoylglutathione Lyase, EC 4.4.1.5
   Reduced glutathione + methylglyoxal => (R)-S-lactoylglutathionate(1-)  (cytoplasm)
   Genes: TU76_RS14465
   Rhea 19072; KEGG R02530; MetaNetX MNXR100355

13. Hydroxyacylglutathione Hydrolase, EC 3.1.2.6
   H2O + (R)-S-lactoylglutathionate(1-) => Reduced glutathione + H+ + D-lactate  (cytoplasm)
   Genes: TU76_RS11745
   Rhea 25248; KEGG R01736; MetaNetX MNXR100353

14. D-Lactate dehydrogenase irreversible, EC 1.1.2.4, 1.1.2.5
   2 Ferricytochrome c + D-lactate => 2 Ferrocytochrome C + 2 H+ + Pyruvate  (cytoplasm)
   Genes: TU76_RS02835
   MetaNetX MNXR68632

15. D-lactate dehydrogenase, EC 1.1.2.4
   D-lactate + Ubiquinone-8 => Pyruvate + Ubiquinol-8  (cytoplasm)
   Genes: TU76_RS02835
   MetaNetX MNXR69308

16. phosphoenolpyruvate carboxylase, reversible, EC 4.1.1.31
   H+ + Oxaloacetate + phosphate <=> CO2 + H2O + Phosphoenolpyruvate  (cytoplasm)
   Genes: TU76_RS07450
   MetaNetX MNXR4381